Organism: Aliirhizobium smilacinae. Proteins placed by automatic annotation (unreviewed entries).

Sub-pathway: 2-hydroxy-3-oxobutyl phosphate from D-ribulose 5-phosphate
Step 1 of 1: 3,4-dihydroxy-2-butanone-4-phosphate synthase (EC 4.1.99.12). Genes: ribB (FHP24_13585, A0A5C4XK24), ribB (FHP24_06585, A0A5C4XTJ9)
  D-ribulose 5-phosphate = (2S)-2-hydroxy-3-oxobutyl phosphate + formate + H(+) [RHEA:18457]

Sub-pathway: 5-amino-6-(D-ribitylamino)uracil from GTP
Step 2 of 4: diaminohydroxyphosphoribosylaminopyrimidine deaminase (EC 3.5.4.26); 5-amino-6-(5-phosphoribosylamino)uracil reductase (EC 1.1.1.193). Genes: ribD (FHP24_03975, A0A5C4XTH0)
  2,5-diamino-6-hydroxy-4-(5-phosphoribosylamino)-pyrimidine + H2O + H(+) = 5-amino-6-(5-phospho-D-ribosylamino)uracil + NH4(+) [RHEA:21868]
  5-amino-6-(5-phospho-D-ribitylamino)uracil + NADP(+) = 5-amino-6-(5-phospho-D-ribosylamino)uracil + NADPH + H(+) [RHEA:17845]

Sub-pathway: riboflavin from 2-hydroxy-3-oxobutyl phosphate and 5-amino-6-(D-ribitylamino)uracil
Step 1 of 2: 6,7-dimethyl-8-ribityllumazine synthase (EC 2.5.1.78). Genes: ribH (FHP24_03960, A0A5C4XPN7)
  (2S)-2-hydroxy-3-oxobutyl phosphate + 5-amino-6-(D-ribitylamino)uracil = 6,7-dimethyl-8-(1-D-ribityl)lumazine + phosphate + 2 H2O + H(+) [RHEA:26152]

Pathway: riboflavin biosynthesis (cofactor biosynthesis) in Aliirhizobium smilacinae.
